# Protein processing in endoplasmic reticulum - Felis catus (domestic cat)
KEGG pathway fca04141
Organism: Felis catus (domestic cat) (Eukaryotes > Animals > Mammals > Carnivora)
The steps and any description are KEGG's general ones. This genome's genes are matched to them by orthology.
Class: Genetic Information Processing > Folding, sorting and degradation

The endoplasmic reticulum (ER) is a subcellular organelle where proteins are folded with the help of lumenal chaperones. Newly synthesized peptides enter the ER via the sec61 pore and are glycosylated. Correctly folded proteins are packaged into transport vesicles that shuttle them to the Golgi complex. Misfolded proteins are retained within the ER lumen in complex with molecular chaperones. Proteins that are terminally misfolded bind to BiP and are directed toward degradation through the proteasome in a process called ER-associated degradation (ERAD). Accumulation of misfolded proteins in the ER causes ER stress and activates a signaling pathway called the unfolded protein response (UPR). In certain severe situations, however, the protective mechanisms activated by the UPR are not sufficient to restore normal ER function and cells die by apoptosis.

[Interactions and regulation (reference wiring, genes placed by orthology)]
- SEC13/SEC31A/SEC31B binds SEC23B group (SEC23B, SEC23A, SEC24C, SEC24D, SEC24A, SEC24B) and SAR1B/SAR1A.
- PREB activates SAR1B/SAR1A.
- ERO1A/ERO1B activates P4HB group (P4HB, PDIA4, PDIA6, ERP29, TXNDC5).
- BCAP31 binds the complex of SSR1 group (SSR1, SSR2, SSR3, SSR4) + SEC61A1 group (SEC61A1, SEC61A2, SEC61B, SEC61G).
- SVIP inhibits UBXN4 group (UBXN4, UBXN1, UBXN2A, UBXN6, UBXN8, NSFL1C) and NPLOC4.
- SVIP binds VCP.
- UBXN4 group binds VCP.
- NPLOC4 binds VCP and UFD1.
- EIF2AK3 phosphorylates EIF2S1.
- EIF2AK3 activates NFE2L2.
- EIF2S1 activates ATF4.
- ATF4 activates DDIT3 and PPP1R15A.
- PPP1R15A inhibits EIF2S1 by dephosphorylation.
- DDIT3 inhibits BCL2.
- NFE2L2 activates DDIT3.
- WFS1 inhibits ATF6/ATF6B.
- ATF6/ATF6B activates DDIT3.
- ERN1 activates TRAF2 and XBP1.
- TRAF2 activates MAP3K5.
- MAP3K5 activates MAP2K7.
- MAP2K7 activates MAPK8/MAPK10/MAPK9.
- XBP1 activates DDIT3.
- BCL2 inhibits BAX/BAK1.
- BAX/BAK1 activates CAPN1/CAPN2.
- CAPN1/CAPN2 activates CASP12.

[Genes]
- SEC61A1 (101089426): protein transport protein Sec61 subunit alpha [K10956]
- SEC61A2 (101086402): protein transport protein Sec61 subunit alpha isoform X1 [K10956]
- SEC61B (101084323): protein transport protein Sec61 subunit beta [K09481]
- SEC61G (101084431): protein transport protein Sec61 subunit gamma [K07342]
- SEC62 (101088021): translocation protein SEC62 [K12275]
- SEC63 (101093937): translocation protein SEC63 homolog [K09540]
- RPN1 (101087978): dolichyl-diphosphooligosaccharide--protein glycosyltransferase subunit 1 [K12666]
- RPN2 (101101302): dolichyl-diphosphooligosaccharide--protein glycosyltransferase subunit 2 isoform X2 [K12667]
- DAD1 (101088756): dolichyl-diphosphooligosaccharide--protein glycosyltransferase subunit DAD1 isoform X2 [K12668]
- TUSC3 (101081724): tumor suppressor candidate 3 isoform X1 [K12669, K19478]
- DDOST (101093032): dolichyl-diphosphooligosaccharide--protein glycosyltransferase 48 kDa subunit [K12670]
- STT3A (101083108): dolichyl-diphosphooligosaccharide--protein glycosyltransferase subunit STT3A [K07151; EC 2.4.99.18]
- STT3B (101092883): dolichyl-diphosphooligosaccharide--protein glycosyltransferase subunit STT3B [K07151; EC 2.4.99.18]
- MOGS (101086221): mannosyl-oligosaccharide glucosidase [K01228; EC 3.2.1.106]
- CKAP4 (101089875): cytoskeleton-associated protein 4 [K13999]
- RRBP1 (100101124): ribosome-binding protein 1 isoform X1 [K14000]
- SIL1 (101089979): nucleotide exchange factor SIL1 isoform X2 [K14001]
- HYOU1 (101094621): hypoxia up-regulated protein 1 isoform X2 [K09486]
- HSPA5 (101083630): 78 kDa glucose-regulated protein [K09490; EC 5.6.1.10]
- DNAJB11 (101100077): dnaJ homolog subfamily B member 11 [K09517]
- DNAJC1 (101095666): dnaJ homolog subfamily C member 1 [K09521]
- DNAJC3 (101099171): dnaJ homolog subfamily C member 3 [K09523]
- DNAJC10 (101083533): LOW QUALITY PROTEIN: dnaJ homolog subfamily C member 10 [K09530; EC 1.8.4.-]
- HSP90B1 (101082249): endoplasmin [K09487]
- GANAB (101089297): LOW QUALITY PROTEIN: neutral alpha-glucosidase AB [K05546; EC 3.2.1.207]
- PRKCSH (101081869): glucosidase 2 subunit beta isoform X1 [K08288]
- CANX (101085686): calnexin [K08054]
- PDIA3 (101097245): protein disulfide-isomerase A3 [K08056; EC 5.3.4.1]
- CALR (101087384): calreticulin [K08057]
- MAN1A1 (101100723): mannosyl-oligosaccharide 1,2-alpha-mannosidase IA [K01230; EC 3.2.1.113]
- MAN1C1 (101099737): mannosyl-oligosaccharide 1,2-alpha-mannosidase IC isoform X1 [K01230; EC 3.2.1.113]
- MAN1A2 (101086830): mannosyl-oligosaccharide 1,2-alpha-mannosidase IB isoform X1 [K01230; EC 3.2.1.113]
- 105261146: LOW QUALITY PROTEIN: endoplasmic reticulum mannosyl-oligosaccharide 1 [K23741; EC 3.2.1.209]
- 111557571: LOW QUALITY PROTEIN: endoplasmic reticulum mannosyl-oligosaccharide 1 [K23741; EC 3.2.1.209]
- LMAN2 (101099687): vesicular integral-membrane protein VIP36 isoform X1 [K10082]
- LMAN1 (101080833): protein ERGIC-53 isoform X1 [K10080]
- LMAN1L (101085128): protein ERGIC-53-like [K10081]
- PREB (101101304): prolactin regulatory element-binding protein isoform X1 [K14003]
- SAR1B (101100438): GTP-binding protein SAR1b [K07953; EC 3.6.5.-]
- SAR1A (101096170): GTP-binding protein SAR1a [K07953; EC 3.6.5.-]
- SEC13 (101087389): protein SEC13 homolog isoform X2 [K14004]
- SEC31A (101086474): protein transport protein Sec31A isoform X10 [K14005]
- SEC31B (101096608): protein transport protein Sec31B isoform X4 [K14005]
- SEC23B (101101125): protein transport protein Sec23B [K14006]
- SEC23A (101086569): LOW QUALITY PROTEIN: protein transport protein Sec23A [K14006]
- SEC24C (101088112): protein transport protein Sec24C isoform X2 [K14007]
- SEC24D (101095976): protein transport protein Sec24D isoform X1 [K14007]
- SEC24A (101086446): protein transport protein Sec24A isoform X2 [K14007]
- SEC24B (101087154): LOW QUALITY PROTEIN: protein transport protein Sec24B [K14007]
- UGGT2 (101099423): LOW QUALITY PROTEIN: UDP-glucose:glycoprotein glucosyltransferase 2 [K11718; EC 2.4.1.-]
- UGGT1 (101091643): UDP-glucose:glycoprotein glucosyltransferase 1 [K11718; EC 2.4.1.-]
- EDEM1 (101089086): ER degradation-enhancing alpha-mannosidase-like protein 1 [K10084]
- EDEM2 (101083162): ER degradation-enhancing alpha-mannosidase-like protein 2 isoform X1 [K10085]
- EDEM3 (101087192): ER degradation-enhancing alpha-mannosidase-like protein 3 isoform X2 [K10086]
- P4HB (101099917): protein disulfide-isomerase isoform X1 [K09580; EC 5.3.4.1]
- PDIA4 (101087568): protein disulfide-isomerase A4 [K09582; EC 5.3.4.1]
- PDIA6 (101095249): protein disulfide-isomerase A6 [K09584; EC 5.3.4.1]
- ERP29 (101083974): endoplasmic reticulum resident protein 29 [K09586]
- TXNDC5 (101098632): thioredoxin domain-containing protein 5 [K13984; EC 5.3.4.1]
- ERO1A (101090623): ERO1-like protein alpha [K10950; EC 1.8.4.-]
- ERO1B (101080662): ERO1-like protein beta isoform X1 [K10976; EC 1.8.4.-]
- OS9 (101095992): protein OS-9 isoform X4 [K10088]
- ERLEC1 (101089431): endoplasmic reticulum lectin 1 isoform X1 [K14008]
- SSR1 (101099638): translocon-associated protein subunit alpha isoform X1 [K13249]
- SSR2 (101085095): translocon-associated protein subunit beta [K13250]
- SSR3 (101085915): translocon-associated protein subunit gamma [K13251]
- SSR4 (101081452): translocon-associated protein subunit delta isoform X1 [K04571]
- BCAP31 (101081202): B-cell receptor-associated protein 31 [K14009]
- TRAM1 (101097373): translocating chain-associated membrane protein 1 [K14010]
- TRAM1L1 (101095251): translocating chain-associated membrane protein 1-like 1 [K14010]
- DERL1 (101100445): derlin-1 [K11519]
- DERL2 (101090404): derlin-2 isoform X1 [K13989]
- DERL3 (101089806): derlin-3 isoform X2 [K13989]
- UBXN4 (101093453): UBX domain-containing protein 4 [K24348]
- UBXN1 (101090896): UBX domain-containing protein 1 [K24348]
- UBXN2A (101096145): UBX domain-containing protein 2A [K24349]
- UBXN6 (101081118): UBX domain-containing protein 6 isoform X1 [K14011]
- UBXN8 (101090764): LOW QUALITY PROTEIN: UBX domain-containing protein 8 [K24351]
- NSFL1C (101100120): NSFL1 cofactor p47 isoform X1 [K14012]
- SVIP (105260979): small VCP/p97-interacting protein [K14014]
- VCP (101091411): transitional endoplasmic reticulum ATPase isoform X2 [K13525]
- NPLOC4 (101097934): nuclear protein localization protein 4 homolog isoform X1 [K14015]
- UFD1 (101097924): ubiquitin recognition factor in ER-associated degradation protein 1 [K14016]
- 105260573: heat shock 70 kDa protein 1 [K03283]
- 101091022: heat shock 70 kDa protein 1-like [K03283]
- HSPA2 (101088003): heat shock-related 70 kDa protein 2 [K03283]
- HSPA8 (101087422): heat shock cognate 71 kDa protein [K03283]
- DNAJA1 (101098261): dnaJ homolog subfamily A member 1 [K09502]
- 105261088: LOW QUALITY PROTEIN: dnaJ homolog subfamily A member 1-like [K09502]
- DNAJA2 (101092976): dnaJ homolog subfamily A member 2 [K09503]
- DNAJB1 (101092586): dnaJ homolog subfamily B member 1 isoform X1 [K09507]
- DNAJB2 (101096504): dnaJ homolog subfamily B member 2 [K09508]
- DNAJB12 (101082344): dnaJ homolog subfamily B member 12 isoform X2 [K09518]
- DNAJC5 (101092017): dnaJ homolog subfamily C member 5 [K09525]
- DNAJC5B (101087900): dnaJ homolog subfamily C member 5B isoform X1 [K09525]
- DNAJC5G (101090855): LOW QUALITY PROTEIN: dnaJ homolog subfamily C member 5G [K09525]
- HSP90AB1 (101095825): LOW QUALITY PROTEIN: heat shock protein HSP 90-beta [K04079]
- HSP90AA1 (101094857): heat shock protein HSP 90-alpha [K04079]
- HSPA4L (101086545): heat shock 70 kDa protein 4L [K09485]
- HSPH1 (101090575): heat shock protein 105 kDa isoform X1 [K09485]
- BAG1 (101101174): LOW QUALITY PROTEIN: BAG family molecular chaperone regulator 1 [K09555]
- BAG2 (101100209): BAG family molecular chaperone regulator 2 [K09556]
- HSPBP1 (101085335): hsp70-binding protein 1 isoform X2 [K09562]
- CRYAA (101083874): alpha-crystallin A chain [K09541]
- CRYAB (101092640): alpha-crystallin B chain [K09542]
- YOD1 (101090076): ubiquitin thioesterase OTU1 isoform X4 [K13719; EC 3.1.2.-]
- PLAA (101091736): phospholipase A-2-activating protein isoform X1 [K14018]
- RAD23A (101087644): UV excision repair protein RAD23 homolog A [K10839]
- RAD23B (101085414): UV excision repair protein RAD23 homolog B [K10839]
- UBQLN2 (101097874): ubiquilin-2 [K04523]
- UBQLN3 (101094292): ubiquilin-3 [K04523]
- UBQLN1 (101098901): ubiquilin-1 isoform X1 [K04523]
- UBQLN4 (101086695): ubiquilin-4 isoform X1 [K04523]
- NGLY1 (101086171): peptide-N(4)-(N-acetyl-beta- glucosaminyl)asparagine amidase isoform X1 [K01456; EC 3.5.1.52]
- ATXN3 (101096738): ataxin-3 isoform X3 [K11863; EC 3.4.22.-]
- UBE4B (101095271): ubiquitin conjugation factor E4 B isoform X8 [K10597; EC 2.3.2.27]
- EIF2AK1 (101081103): eukaryotic translation initiation factor 2-alpha kinase 1 isoform X1 [K16194; EC 2.7.11.1]
- EIF2AK2 (101082744): interferon-induced, double-stranded RNA-activated protein kinase isoform X1 [K16195; EC 2.7.11.1]
- EIF2AK3 (101095973): eukaryotic translation initiation factor 2-alpha kinase 3 [K08860; EC 2.7.11.1]
- EIF2AK4 (101087928): eIF-2-alpha kinase GCN2 isoform X1 [K16196; EC 2.7.11.1]
- EIF2S1 (101091455): eukaryotic translation initiation factor 2 subunit 1 [K03237]
- NFE2L2 (101098812): nuclear factor erythroid 2-related factor 2 isoform X2 [K05638]
- ATF4 (101084297): cyclic AMP-dependent transcription factor ATF-4 [K04374]
- PPP1R15A (101084589): protein phosphatase 1 regulatory subunit 15A [K14019]
- DDIT3 (101081819): DNA damage-inducible transcript 3 protein [K04452]
- BCL2 (493934): apoptosis regulator Bcl-2 [K02161]
- ATF6 (101086780): cyclic AMP-dependent transcription factor ATF-6 alpha isoform X1 [K09054]
- ATF6B (101094849): cyclic AMP-dependent transcription factor ATF-6 beta isoform X4 [K09049]
- WFS1 (101092024): wolframin [K14020]
- MBTPS1 (101081852): membrane-bound transcription factor site-1 protease [K08653; EC 3.4.21.112]
- MBTPS2 (101084262): membrane-bound transcription factor site-2 protease [K07765; EC 3.4.24.85]
- XBP1 (101092150): LOW QUALITY PROTEIN: X-box-binding protein 1 [K09027]
- ERN1 (101084148): serine/threonine-protein kinase/endoribonuclease IRE1 isoform X1 [K08852; EC 2.7.11.1, 3.1.26.-]
- TRAF2 (101096363): TNF receptor-associated factor 2 isoform X1 [K03173; EC 2.3.2.27]
- MAP3K5 (101082912): mitogen-activated protein kinase kinase kinase 5 isoform X1 [K04426; EC 2.7.11.25]
- MAP2K7 (101095157): dual specificity mitogen-activated protein kinase kinase 7 isoform X1 [K04431; EC 2.7.12.2]
- MAPK8 (101091310): mitogen-activated protein kinase 8 isoform X1 [K04440; EC 2.7.11.24]
- MAPK10 (101101463): mitogen-activated protein kinase 10 isoform X1 [K04440; EC 2.7.11.24]
- MAPK9 (101084765): mitogen-activated protein kinase 9 isoform X1 [K04440; EC 2.7.11.24]
- BAX (493837): apoptosis regulator BAX [K02159]
- BAK1 (101093435): bcl-2 homologous antagonist/killer [K14021]
- CAPN1 (101096916): calpain-1 catalytic subunit [K01367; EC 3.4.22.52]
- CAPN2 (101083231): calpain-2 catalytic subunit [K03853; EC 3.4.22.53]
- CASP12 (100135767): inactive caspase-12 [K04741; EC 3.4.22.-]
- MARCHF6 (101092915): E3 ubiquitin-protein ligase MARCH6 isoform X1 [K10661; EC 2.3.2.27]
- UBE2J1 (101093860): ubiquitin-conjugating enzyme E2 J1 isoform X1 [K10578; EC 2.3.2.23]
- UBE2J2 (101101628): ubiquitin-conjugating enzyme E2 J2 isoform X2 [K04554; EC 2.3.2.23]
- UBE2G1 (101087018): ubiquitin-conjugating enzyme E2 G1 [K10575; EC 2.3.2.23]
- UBE2G2 (101088019): ubiquitin-conjugating enzyme E2 G2 isoform X1 [K04555; EC 2.3.2.23]
- SYVN1 (101084316): E3 ubiquitin-protein ligase synoviolin isoform X1 [K10601; EC 2.3.2.27]
- RNF5 (101096477): E3 ubiquitin-protein ligase RNF5 isoform X1 [K10666; EC 2.3.2.27]
- RNF185 (101096516): E3 ubiquitin-protein ligase RNF185 [K10666; EC 2.3.2.27]
- SELENOS (101081301): selenoprotein S isoform X1 [K14025]
- SEL1L (101088673): protein sel-1 homolog 1 [K14026]
- SEL1L2 (101094751): protein sel-1 homolog 2 isoform X1 [K14026]
- HERPUD1 (101082710): homocysteine-responsive endoplasmic reticulum-resident ubiquitin-like domain member 1 protein isoform X1 [K14027]
- AMFR (101091066): E3 ubiquitin-protein ligase AMFR [K10636; EC 2.3.2.36]
- STUB1 (101092817): E3 ubiquitin-protein ligase CHIP [K09561; EC 2.3.2.27]
- UBE2D2 (101092081): ubiquitin-conjugating enzyme E2 D2 isoform X2 [K06689; EC 2.3.2.23]
- UBE2D3 (101094845): ubiquitin-conjugating enzyme E2 D3 isoform X2 [K06689; EC 2.3.2.23]
- UBE2D1 (101099079): ubiquitin-conjugating enzyme E2 D1 isoform X1 [K06689; EC 2.3.2.23]
- PRKN (101098228): E3 ubiquitin-protein ligase parkin isoform X1 [K04556; EC 2.3.2.31]
- RBX1 (101087758): E3 ubiquitin-protein ligase RBX1 [K03868; EC 2.3.2.32]
- CUL1 (101087051): cullin-1 isoform X1 [K03347]
- SKP1 (101099017): S-phase kinase-associated protein 1 [K03094]
- FBXO2 (101099135): LOW QUALITY PROTEIN: F-box only protein 2 [K10099]
- FBXO6 (101100065): F-box only protein 6 [K10100]

[Compounds on the reference map, across all species]
Calcium cation; (Glc)3 (GlcNAc)2 (Man)9 (Asn)1; (Glc)1 (GlcNAc)2 (Man)9 (Asn)1; (GlcNAc)2 (Man)9 (Asn)1; (GlcNAc)2 (Man)5 (Asn)1; (GlcNAc)2 (Man)8 (Asn)1

[Related pathways]
- N-Glycan biosynthesis; Proteasome; Protein export; Apoptosis; Type II diabetes mellitus; Alzheimer disease; Parkinson disease; Prion disease

[References]
- Naidoo N. ER and aging-Protein folding and the ER stress response. Ageing Res Rev 8:150-9 (2009) doi:10.1016/j.arr.2009.03.001
- Malhotra JD and Kaufman RJ. The endoplasmic reticulum and the unfolded protein response. Semin Cell Dev Biol 18:716-31 (2007) doi:10.1016/j.semcdb.2007.09.003
- Maattanen P et al. Protein quality control in the ER: the recognition of misfolded proteins. Semin Cell Dev Biol 21:500-11 (2010) doi:10.1016/j.semcdb.2010.03.006
- Stolz A and Wolf DH. Endoplasmic reticulum associated protein degradation: a chaperone assisted journey to hell. Biochim Biophys Acta 1803:694-705 (2010) doi:10.1016/j.bbamcr.2010.02.005
- Dejgaard K et al. Organization of the Sec61 translocon, studied by high resolution native electrophoresis. J Proteome Res 9:1763-71 (2010) doi:10.1021/pr900900x
